Guanine degradation in Gillisella taibaishanensis

Class: Purine metabolism. Proteins placed by automatic annotation (unreviewed entries).

Sub-pathway: xanthine from guanine
Step 1 of 1: guanine deaminase (EC 3.5.4.3). Genes: BJF91_20240 (A0A1Q9A4D1)
  guanine + H2O + H(+) = xanthine + NH4(+) [RHEA:14665]
